Hydrogen sulfide biosynthesis in Aspergillus tubingensis CBS 134.48

Class: Sulfur metabolism. Proteins placed by automatic annotation (unreviewed entries).

Sub-pathway: sulfite from sulfate
Step 1 of 3: sulfate adenylyltransferase (EC 2.7.7.4); adenylyl-sulfate kinase (EC 2.7.1.25). Genes: MET3 (ASPTUDRAFT_31342, A0A1L9N202)
  sulfate + ATP + H(+) = adenosine 5'-phosphosulfate + diphosphate [RHEA:18133]
  adenosine 5'-phosphosulfate + ATP = 3'-phosphoadenylyl sulfate + ADP + H(+) [RHEA:24152]
Step 2 of 3: adenylyl-sulfate kinase (EC 2.7.1.25). Genes: ASPTUDRAFT_26287 (A0A1L9NNI4)
  adenosine 5'-phosphosulfate + ATP = 3'-phosphoadenylyl sulfate + ADP + H(+) [RHEA:24152]
